# RNA processing > messenger ribonucleoparticle (mRNP) export > mRNP remodeling

Organism: Capsicum annuum
Source: MapMan bin assignment (PLAZA 5.0)

RNA processing > messenger ribonucleoparticle (mRNP) export > mRNP remodeling > ATP-dependent helicase (DBP5/LOS4) (1):
CAN.G729.2

RNA processing > messenger ribonucleoparticle (mRNP) export > mRNP remodeling > LOS4 helicase-regulatory factor (GLE1) (2):
CAN.G294.19, CAN.G1572.8

RNA processing > messenger ribonucleoparticle (mRNP) export > mRNP remodeling > regulatory factor (LNO1) (1):
CAN.G215.14

Identifier: 16.10.3
Parent bin: RNA processing > messenger ribonucleoparticle (mRNP) export
Child terms with annotated genes: RNA processing > messenger ribonucleoparticle (mRNP) export > mRNP remodeling > ATP-dependent helicase (DBP5/LOS4) (1); RNA processing > messenger ribonucleoparticle (mRNP) export > mRNP remodeling > LOS4 helicase-regulatory factor (GLE1) (2); RNA processing > messenger ribonucleoparticle (mRNP) export > mRNP remodeling > regulatory factor (LNO1) (1)
